Riboflavin biosynthesis in Gordonia lacunae

Class: Cofactor biosynthesis. Proteins placed by automatic annotation (unreviewed entries).

Sub-pathway: 2-hydroxy-3-oxobutyl phosphate from D-ribulose 5-phosphate
Step 1 of 1: 3,4-dihydroxy-2-butanone-4-phosphate synthase (EC 4.1.99.12); GTP cyclohydrolase II (EC 3.5.4.25). Genes: ribBA (CA982_11280, A0A243QAK1)
  D-ribulose 5-phosphate = (2S)-2-hydroxy-3-oxobutyl phosphate + formate + H(+) [RHEA:18457]
  GTP + 4 H2O = 2,5-diamino-6-hydroxy-4-(5-phosphoribosylamino)-pyrimidine + formate + 2 phosphate + 3 H(+) [RHEA:23704]

Sub-pathway: 5-amino-6-(D-ribitylamino)uracil from GTP
Step 2 of 4: diaminohydroxyphosphoribosylaminopyrimidine deaminase (EC 3.5.4.26); 5-amino-6-(5-phosphoribosylamino)uracil reductase (EC 1.1.1.193). Genes: CA982_11270 (A0A243QAA3)
  2,5-diamino-6-hydroxy-4-(5-phosphoribosylamino)-pyrimidine + H2O + H(+) = 5-amino-6-(5-phospho-D-ribosylamino)uracil + NH4(+) [RHEA:21868]
  5-amino-6-(5-phospho-D-ribitylamino)uracil + NADP(+) = 5-amino-6-(5-phospho-D-ribosylamino)uracil + NADPH + H(+) [RHEA:17845]

Sub-pathway: riboflavin from 2-hydroxy-3-oxobutyl phosphate and 5-amino-6-(D-ribitylamino)uracil
Step 1 of 2: 6,7-dimethyl-8-ribityllumazine synthase (EC 2.5.1.78). Genes: ribH (CA982_11285, A0A243QAI3)
  (2S)-2-hydroxy-3-oxobutyl phosphate + 5-amino-6-(D-ribitylamino)uracil = 6,7-dimethyl-8-(1-D-ribityl)lumazine + phosphate + 2 H2O + H(+) [RHEA:26152]

Not placed at a step:
Other members. Genes: CA982_07720 (A0A243QC69)
